# PPP1R10
Organism: Homo sapiens
Modification: phosphorylation
Evidence: text mining, prediction, high-throughput screens or automatic expansion of pathway diagrams; not curated as such by hand; the effect may be indirect
Protein name: Serine/threonine-protein phosphatase 1 regulatory subunit 10

Proteins and sites reported downstream:
1. PRKDC: Ser2056 [REACH, Sparser; PMID 28985363, 31936707]; Thr2609 [REACH, Sparser; PMID 28985363, 31936707]
2. RB1: Ser780 [REACH; PMID 25483096]